# Multi-process regulation > Rop-GTPase regulatory system > guanine nucleotide dissociation inhibitor (RopGDI)

Organism: Elaeis guineensis
Source: MapMan bin assignment (PLAZA 5.0)

Genes assigned to this bin (6):
p5.00_sc00017_p0297, p5.00_sc00037_p0173, p5.00_sc00055_p0035, p5.00_sc00076_p0074, p5.00_sc00209_p0014, p5.00_sc00246_p0004

Identifier: 27.4.4
Parent bin: Multi-process regulation > Rop-GTPase regulatory system
